IMP biosynthesis via salvage pathway in Paenibacillus riograndensis

Class: Purine metabolism. Proteins placed by automatic annotation (unreviewed entries).

Sub-pathway: IMP from hypoxanthine
Step 1 of 1: hypoxanthine phosphoribosyltransferase (EC 2.4.2.8). Genes: AMQ84_03280 (A0A132UB28)
  IMP + diphosphate = hypoxanthine + 5-phospho-alpha-D-ribose 1-diphosphate [RHEA:17973]
  GMP + diphosphate = guanine + 5-phospho-alpha-D-ribose 1-diphosphate [RHEA:25424]
Step 1 of 1: hypoxanthine phosphoribosyltransferase (EC 2.4.2.8). Genes: AMQ84_05110 (A0A132U8T4)
  GMP + diphosphate = guanine + 5-phospho-alpha-D-ribose 1-diphosphate [RHEA:25424]
  IMP + diphosphate = hypoxanthine + 5-phospho-alpha-D-ribose 1-diphosphate [RHEA:17973]
